L-lysine degradation via saccharopine pathway in Jejuia pallidilutea

Class: Amino-acid degradation. Proteins placed by automatic annotation (unreviewed entries).

Sub-pathway: glutaryl-CoA from L-lysine
Step 6 of 6: dihydrolipoyllysine-residue succinyltransferase (EC 2.3.1.61). Genes: JCM19538_2211 (A0A090W0G5)
  N(6)-[(R)-dihydrolipoyl]-L-lysyl-[protein] + succinyl-CoA = N(6)-[(R)-S(8)-succinyldihydrolipoyl]-L-lysyl-[protein] + CoA [RHEA:15213]
